Phytohormone action > auxin > perception and signal transduction
Brassica napus, MapMan bin assignment (PLAZA 5.0)

Identifier: 11.2.2
Parent bin: Phytohormone action > auxin
Child terms with annotated genes: Phytohormone action > auxin > perception and signal transduction > substrate adaptor of SCF ubiquitin ligase (TIR1/AFB) (21); Phytohormone action > auxin > perception and signal transduction > transcriptional repressor (IAA/AUX) (111); Phytohormone action > auxin > perception and signal transduction > transcriptional co-repressor (TPL/TPR) (17); Phytohormone action > auxin > perception and signal transduction > signal mediator (ARF7/ARF19) (6)

Phytohormone action > auxin > perception and signal transduction > substrate adaptor of SCF ubiquitin ligase (TIR1/AFB) (21):
- A01p15770
- A02p34800
- A03p27600
- A03p30580
- A04p00400
- A07p26180
- A08p32610
- A09p02480
- A09p54830
- A09p63600
- C01p19720
- C02p53360
- C03p33310
- C03p37120
- C04p30250
- C06p28480
- C08p15670
- C08p33700
- C08p37690
- C08p47100
- C09p02580

Phytohormone action > auxin > perception and signal transduction > transcriptional repressor (IAA/AUX) (111):
- C05p49790
- A09p67960
- C05p39900
- C03p90340
- A03p58340
- C06p54130
- C08p11320
- C01p10880
- C05p39860
- C02p34460
- C08p37060
- A07p25840
- A05p33000
- C08p00950
- C01p47790
- A06p02150
- A05p25650
- A07p45270
- C01p41080
- A09p20550
- A03p43120
- C09p25950
- A08p19750
- C09p31060
- C06p28080
- BNapus_Darmor_BZH_scaffold_78p01000
- A01p08920
- C01p10420
- A03p39850
- A03p61280
- C04p51950
- A08p02500
- A02p08480
- C03p21820
- A06p11070
- C08p44870
- A08p11160
- A05p25630
- C03p60090
- C04p15810
- A10p02970
- C03p47750
- C05p51540
- A01p36750
- A06p32500
- A06p36460
- C02p46930
- C04p30820
- C05p02450
- A10p02560
- C06p07200
- A03p40260
- A05p32250
- C08p52130
- A01p06110
- A10p02670
- C02p64270
- C07p59140
- C09p06600
- A06p44570
- C03p48960
- A03p43130
- C01p06730
- A05p12230
- C06p08480
- C02p19380
- A01p38520
- C01p48890
- C03p52950
- C01p48870
- C07p42030
- C01p39900
- A01p32070
- C09p10630
- A09p06030
- A04p17140
- A05p33860
- A03p18680
- C01p46660
- C07p31650
- C05p02360
- A10p02660
- C05p48780
- C07p56360
- C02p14240
- C03p25790
- C01p41030
- C06p13530
- A02p44040
- A08p37040
- A01p37740
- C08p52370
- A06p01520
- A09p67950
- A09p54200
- A04p34750
- C03p48320
- C05p62570
- A01p09300
- A08p11190
- C05p02440
- C04p72530
- C05p13200
- A05p42850
- C08p52380
- C05p02720
- A03p39370
- A09p09120
- A09p61310
- A09p67800
- A04p00720

Phytohormone action > auxin > perception and signal transduction > transcriptional co-repressor (TPL/TPR) (17):
A01p37460, C01p48490, A09p61250, C08p44810, C03p47930, A06p11740, C06p29180, C01p47470, C05p13890, C02p58480, A05p32810, C05p49510, A07p26700, A06p37140, A03p39560, A02p38870, C07p41290

Phytohormone action > auxin > perception and signal transduction > signal mediator (ARF7/ARF19) (6):
- A06p15370
- A08p29930
- A10p19290
- C05p17600
- C08p19310
- C09p55450
